Glyoxylate and dicarboxylate metabolism - Moschus berezovskii (Chinese forest musk deer)
KEGG pathway mbez00630
Organism: Moschus berezovskii (Chinese forest musk deer) (Eukaryotes > Animals > Mammals > Artiodactyla)
The steps and any description are KEGG's general ones. This genome's genes are matched to them by orthology.
Class: Metabolism > Carbohydrate metabolism

Propanoyl-CoA metabolism, propanoyl-CoA => succinyl-CoA (module M00741, complete in this genome):
1) Propanoyl-CoA => (S)-Methylmalonyl-CoA. ATP + Propanoyl-CoA + HCO3- <=> ADP + Orthophosphate + (S)-Methylmalonyl-CoA (R01859, EC 6.4.1.3). Catalysed by propionyl-CoA carboxylase alpha subunit: PCCA (129556477); propionyl-CoA carboxylase beta subunit: PCCB (129547492).
2) (S)-Methylmalonyl-CoA => (R)-Methylmalonyl-CoA. (R)-Methylmalonyl-CoA <=> (S)-Methylmalonyl-CoA (R02765, EC 5.1.99.1). Catalysed by methylmalonyl-CoA/ethylmalonyl-CoA epimerase: MCEE (129550369).
3) (R)-Methylmalonyl-CoA <=> Succinyl-CoA (R00833, EC 5.4.99.2). Catalysed by methylmalonyl-CoA mutase: MMUT (129543412).

Photorespiration (module M00532, partly present):
1) D-Ribulose 1,5-bisphosphate => 2-Phosphoglycolate + 3-Phospho-D-glycerate. Reaction R03140. No gene is listed for this step.
2) 2-Phosphoglycolate => Glycolate. 2-Phosphoglycolate + H2O <=> Glycolate + Orthophosphate (R01334, EC 3.1.3.18). Catalysed by phosphoglycolate phosphatase: PGP (129545269), 129564564.
3) Glycolate + Oxygen <=> Glyoxylate + Hydrogen peroxide (R00475, EC 1.1.3.15). Catalysed by (S)-2-hydroxy-acid oxidase: HAO2 (129541657), HAO1 (129555500).
4) Hydrogen peroxide => Oxygen. 2 Hydrogen peroxide <=> Oxygen + 2 H2O (R00009, EC 1.11.1.6). Catalysed by catalase: CAT (129554746).
5) From the product of step 3: Glyoxylate + L-Glutamate => 2-Oxoglutarate + Glycine. Glycine + 2-Oxoglutarate <=> Glyoxylate + L-Glutamate (R00372, EC 2.6.1.44). Catalysed by alanine-glyoxylate transaminase / (R)-3-amino-2-methylpropionate-pyruvate transaminase: AGXT2 (129553099); alanine-glyoxylate transaminase / serine-glyoxylate transaminase / serine-pyruvate transaminase: AGXT (129541342).
* Alternative to step 5: Glyoxylate => Glycine. L-Alanine + Glyoxylate <=> Pyruvate + Glycine (R00369, EC 2.6.1.44). Catalysed by alanine-glyoxylate transaminase / (R)-3-amino-2-methylpropionate-pyruvate transaminase: AGXT2; alanine-glyoxylate transaminase / serine-glyoxylate transaminase / serine-pyruvate transaminase: AGXT.
6) Glycine => L-Serine. 5,10-Methylenetetrahydrofolate + Glycine + H2O <=> Tetrahydrofolate + L-Serine (R00945, EC 2.1.2.1). Catalysed by glycine hydroxymethyltransferase: SHMT2 (129536718), SHMT1 (129544214), 129553796.
7) L-Serine + Glyoxylate <=> Hydroxypyruvate + Glycine (R00588, EC 2.6.1.45). Catalysed by alanine-glyoxylate transaminase / serine-glyoxylate transaminase / serine-pyruvate transaminase: AGXT.
8) Hydroxypyruvate => D-Glycerate. D-Glycerate + NAD+ <=> Hydroxypyruvate + NADH + H+ (R01388, EC 1.1.1.81). Catalysed by glyoxylate/hydroxypyruvate reductase: GRHPR (129556826). Alternatively: D-Glycerate + NADP+ <=> Hydroxypyruvate + NADPH + H+ (R01392, EC 1.1.1.79, 1.1.1.81). Catalysed by glyoxylate/hydroxypyruvate reductase: GRHPR.
9) D-Glycerate => 3-Phospho-D-glycerate. Reaction R01514. No gene is listed for this step.
10) From the product of step 7: Glycine => Ammonia. Glycine + Tetrahydrofolate + NAD+ <=> 5,10-Methylenetetrahydrofolate + Ammonia + CO2 + NADH + H+ (R01221, EC 1.4.1.27). Catalysed by glycine cleavage system P protein (glycine dehydrogenase): GLDC (129557587); dihydrolipoyl dehydrogenase: DLD (129552405); glycine cleavage system T protein (aminomethyltransferase): AMT (129547835); glycine cleavage system H protein: 129538662, 129539936, GCSH (129547239).

Glyoxylate cycle (module M00012, partly present):
1) Acetyl-CoA + Oxaloacetate <=> Citrate. Citrate + CoA <=> Acetyl-CoA + H2O + Oxaloacetate (R00351, EC 2.3.3.1). Catalysed by citrate synthase: CS (129537128).
2) Citrate <=> cis-Aconitate. Citrate <=> cis-Aconitate + H2O (R01325, EC 4.2.1.3). Catalysed by aconitate hydratase: ACO2 (129536972), ACO1 (129557516).
3) cis-Aconitate <=> Isocitrate. Isocitrate <=> cis-Aconitate + H2O (R01900, EC 4.2.1.3). Catalysed by aconitate hydratase: ACO2, ACO1.
4) Isocitrate => Glyoxylate. Reaction R00479. No gene is listed for this step.
5) Acetyl-CoA + Glyoxylate => (S)-Malate. Reaction R00472 or R00473 then R10612. No gene is listed for this step.
6) (S)-Malate <=> Oxaloacetate. (S)-Malate + NAD+ <=> Oxaloacetate + NADH + H+ (R00342, EC 1.1.1.37). Catalysed by malate dehydrogenase: MDH1 (129539873); malate dehydrogenase: MDH2 (129545639).

Further reactions:
* Acetyl-CoA => Acetoacetyl-CoA. 2 Acetyl-CoA <=> CoA + Acetoacetyl-CoA (R00238, EC 2.3.1.9). Catalysed by acetyl-CoA C-acetyltransferase: ACAT1 (129554295), ACAT2 (129561197).
* (2S)-Ethylmalonyl-CoA <=> (2R)-Ethylmalonyl-CoA (R09979, EC 5.1.99.1). Catalysed by methylmalonyl-CoA/ethylmalonyl-CoA epimerase: MCEE.
* Glycolate <=> Glyoxylate. Glycolate + NADP+ <=> Glyoxylate + NADPH + H+ (R00465, EC 1.1.1.79). Catalysed by glyoxylate/hydroxypyruvate reductase: GRHPR.
* L-Glutamate => L-Glutamine. ATP + L-Glutamate + Ammonia <=> ADP + Orthophosphate + L-Glutamine (R00253, EC 6.3.1.2). Catalysed by glutamine synthetase: GLUL (129551310), 129559100.
* Hydroxypyruvate <=> 2-Hydroxy-3-oxopropanoate (R01394, EC 5.3.1.22). Catalysed by hydroxypyruvate isomerase: HYI (129540604).
* D-Glycerate => 2-Phospho-D-glycerate. D-Glycerate + ATP <=> 2-Phospho-D-glycerate + ADP (R08572, EC 2.7.1.165). Catalysed by glycerate 2-kinase: GLYCTK (129547905).
* Acetate => Acetyl-CoA. ATP + Acetate + CoA <=> AMP + Diphosphate + Acetyl-CoA (R00235, EC 6.2.1.1). Catalysed by acetyl-CoA synthetase: ACSS1 (129559357), ACSS2 (129562734).
* 4-Hydroxy-2-oxoglutarate <=> Pyruvate + Glyoxylate (R00470, EC 4.1.3.16). Catalysed by 4-hydroxy-2-oxoglutarate aldolase: HOGA1 (129555481).
* N-Formylderivatives => Formate. L-Formylkynurenine + H2O <=> Formate + L-Kynurenine (R01959, EC 3.5.1.9). Catalysed by arylformamidase: AFMID (129544664).

Modules complete in this genome:
* Propanoyl-CoA metabolism, propanoyl-CoA => succinyl-CoA (M00741)
* Glycine cleavage system (M00621)
